# Folate biosynthesis - Pollutimonas sp. M17
KEGG pathway poll00790
Organism: Pollutimonas sp. M17 (Prokaryotes > Bacteria > Betaproteobacteria > Pollutimonas)
Projected from a reference pathway through KEGG orthologs, so not all of it need apply to this organism.
Class: Metabolism > Metabolism of cofactors and vitamins

## Molybdenum cofactor biosynthesis, GTP => molybdenum cofactor (module M00880, complete in this genome)
(1) GTP => (8S)-3',8-Cyclo-7,8-dihydroguanosine 5'-triphosphate. GTP + S-Adenosyl-L-methionine + Reduced acceptor <=> (8S)-3',8-Cyclo-7,8-dihydroguanosine 5'-triphosphate + 5'-Deoxyadenosine + L-Methionine + Acceptor (R09394, EC 4.1.99.22). Catalysed by GTP 3',8-cyclase: moaA (OEG81_14035).
(2) (8S)-3',8-Cyclo-7,8-dihydroguanosine 5'-triphosphate => Precursor Z. (8S)-3',8-Cyclo-7,8-dihydroguanosine 5'-triphosphate + H2O <=> Precursor Z + Diphosphate (R11372, EC 4.6.1.17). Catalysed by cyclic pyranopterin monophosphate synthase: moaC (OEG81_14005).
(3) Precursor Z => Molybdopterin. Precursor Z + 2 Thiocarboxy-[sulfur-carrier protein] <=> Molybdopterin + 2 Sulfur-carrier protein (R09395, EC 2.8.1.12). Catalysed by molybdopterin synthase catalytic subunit: OEG81_14015.
(4) Molybdopterin => Adenylated molybdopterin. ATP + Molybdopterin <=> Diphosphate + Adenylated molybdopterin (R09726, EC 2.7.7.75). Catalysed by molybdopterin adenylyltransferase: moaB (OEG81_14020); molybdopterin adenylyltransferase: mog (OEG81_13705).
(5) Adenylated molybdopterin => Molybdoenzyme molybdenum cofactor. Adenylated molybdopterin + Molybdate <=> Molybdoenzyme molybdenum cofactor + AMP + H2O (R09735, EC 2.10.1.1). Catalysed by molybdopterin molybdotransferase: OEG81_14025.

## Tetrahydrofolate biosynthesis, GTP => THF (module M00126, partly present)
(1) GTP => Formamidopyrimidine nucleoside triphosphate. GTP + H2O <=> Formamidopyrimidine nucleoside triphosphate (R00428, EC 3.5.4.16). Catalysed by GTP cyclohydrolase IB: folE2 (OEG81_11935).
(2) Formamidopyrimidine nucleoside triphosphate => 2,5-Diaminopyrimidine nucleoside triphosphate. Formamidopyrimidine nucleoside triphosphate + H2O <=> 2,5-Diaminopyrimidine nucleoside triphosphate + Formate (R05046, EC 3.5.4.16). Catalysed by GTP cyclohydrolase IB: folE2.
(3) 2,5-Diaminopyrimidine nucleoside triphosphate <=> 2,5-Diamino-6-(5'-triphosphoryl-3',4'-trihydroxy-2'-oxopentyl)-amino-4-oxopyrimidine (R05048, EC 3.5.4.16). Catalysed by GTP cyclohydrolase IB: folE2.
(4) 2,5-Diamino-6-(5'-triphosphoryl-3',4'-trihydroxy-2'-oxopentyl)-amino-4-oxopyrimidine => 7,8-Dihydroneopterin 3'-triphosphate. 7,8-Dihydroneopterin 3'-triphosphate + H2O <=> 2,5-Diamino-6-(5'-triphosphoryl-3',4'-trihydroxy-2'-oxopentyl)-amino-4-oxopyrimidine (R04639, EC 3.5.4.16). Catalysed by GTP cyclohydrolase IB: folE2.
(5) 7,8-Dihydroneopterin 3'-triphosphate => Dihydroneopterin phosphate. Reaction R04638. No gene is listed for this step.
(6) Dihydroneopterin phosphate => 7,8-Dihydroneopterin. Reaction R04621. No gene is listed for this step.
(7) 7,8-Dihydroneopterin => 6-(Hydroxymethyl)-7,8-dihydropterin. 7,8-Dihydroneopterin <=> Glycolaldehyde + 6-(Hydroxymethyl)-7,8-dihydropterin (R03504, EC 4.1.2.25). Catalysed by 7,8-dihydroneopterin aldolase/epimerase/oxygenase: folB (OEG81_02265).
(8) 6-(Hydroxymethyl)-7,8-dihydropterin => 6-Hydroxymethyl-7,8-dihydropterin diphosphate. ATP + 6-(Hydroxymethyl)-7,8-dihydropterin <=> AMP + 6-Hydroxymethyl-7,8-dihydropterin diphosphate (R03503, EC 2.7.6.3). Catalysed by 2-amino-4-hydroxy-6-hydroxymethyldihydropteridine diphosphokinase: folK (OEG81_04190).
(9) From the product of step 7: 6-(Hydroxymethyl)-7,8-dihydropterin => Dihydropteroate. 6-(Hydroxymethyl)-7,8-dihydropterin + 4-Aminobenzoate <=> Dihydropteroate + H2O (R03066, EC 2.5.1.15). Catalysed by dihydropteroate synthase: folP (OEG81_04470).
(10) From the product of step 8: 6-Hydroxymethyl-7,8-dihydropterin diphosphate => Dihydropteroate. 6-Hydroxymethyl-7,8-dihydropterin diphosphate + 4-Aminobenzoate <=> Diphosphate + Dihydropteroate (R03067, EC 2.5.1.15). Catalysed by dihydropteroate synthase: folP.
(11) Dihydropteroate => Dihydrofolate. ATP + Dihydropteroate + L-Glutamate <=> ADP + Orthophosphate + Dihydrofolate (R02237, EC 6.3.2.12, 6.3.2.17). Catalysed by dihydrofolate synthase / folylpolyglutamate synthase: folC (OEG81_08645).
(12) Dihydrofolate <=> Tetrahydrofolate. Tetrahydrofolate + NAD+ <=> Dihydrofolate + NADH + H+ (R00936, EC 1.5.1.3). Catalysed by dihydrofolate reductase: OEG81_14455. Alternatively: Tetrahydrofolate + NADP+ <=> Dihydrofolate + NADPH + H+ (R00939, EC 1.5.1.3). Catalysed by dihydrofolate reductase: OEG81_14455.

## PreQ1 biosynthesis, GTP => 7-Aminomethyl-7-deazaguanine (module M00988, partly present)
(1) GTP => Formamidopyrimidine nucleoside triphosphate. Reaction R00428 (folE2), as in step 1 of module M00126.
(2) Formamidopyrimidine nucleoside triphosphate => 2,5-Diaminopyrimidine nucleoside triphosphate. Reaction R05046 (folE2), as in step 2 of module M00126.
(3) 2,5-Diaminopyrimidine nucleoside triphosphate => 2,5-Diamino-6-(5'-triphosphoryl-3',4'-trihydroxy-2'-oxopentyl)-amino-4-oxopyrimidine. Reaction R05048 (folE2), as in step 3 of module M00126.
(4) 2,5-Diamino-6-(5'-triphosphoryl-3',4'-trihydroxy-2'-oxopentyl)-amino-4-oxopyrimidine => 7,8-Dihydroneopterin 3'-triphosphate. Reaction R04639 (folE2), as in step 4 of module M00126.
(5) 7,8-Dihydroneopterin 3'-triphosphate => 6-Carboxy-5,6,7,8-tetrahydropterin. Reaction R09959. No gene is listed for this step.
(6) 6-Carboxy-5,6,7,8-tetrahydropterin => 7-Carboxy-7-carbaguanine. Reaction R10002. No gene is listed for this step.
(7) 7-Carboxy-7-carbaguanine => 7-Cyano-7-carbaguanine. 2 ATP + Ammonia + 7-Carboxy-7-carbaguanine <=> 2 AMP + 2 Diphosphate + 7-Cyano-7-carbaguanine (R09978, EC 6.3.4.20). Catalysed by 7-cyano-7-deazaguanine synthase: queC (OEG81_13125).
(8) 7-Cyano-7-carbaguanine => 7-Aminomethyl-7-carbaguanine. 7-Aminomethyl-7-carbaguanine + 2 NADP+ <=> 7-Cyano-7-carbaguanine + 2 NADPH + 2 H+ (R07605, EC 1.7.1.13). Catalysed by 7-cyano-7-deazaguanine reductase: queF (OEG81_10790).

## Further reactions
  GTP => 2,5-Diamino-6-(5-phospho-D-ribosylamino)pyrimidin-4(3H)-one. GTP + 4 H2O <=> Formate + 2,5-Diamino-6-(5-phospho-D-ribosylamino)pyrimidin-4(3H)-one + 2 Orthophosphate (R00425, EC 3.5.4.25). Catalysed by GTP cyclohydrolase II: ribA (OEG81_11230); 3,4-dihydroxy 2-butanone 4-phosphate synthase / GTP cyclohydrolase II: ribBA (OEG81_03360).
  7,8-Dihydroneopterin => 7,8-Dihydroxanthopterin. 7,8-Dihydroneopterin + Oxygen <=> 7,8-Dihydroxanthopterin + Formate + Glycolaldehyde (R11037, EC 1.13.11.81). Catalysed by 7,8-dihydroneopterin aldolase/epimerase/oxygenase: folB.
  7,8-Dihydroneopterin <=> 7,8-Dihydromonapterin (R11073, EC 5.1.99.8). Catalysed by 7,8-dihydroneopterin aldolase/epimerase/oxygenase: folB.
  Dihydrofolate <=> Folate. Dihydrofolate + NAD+ <=> Folate + NADH + H+ (R02235, EC 1.5.1.3). Catalysed by dihydrofolate reductase: OEG81_14455.
  Folate => Tetrahydrofolate. Tetrahydrofolate + 2 NAD+ <=> Folate + 2 NADH + 2 H+ (R00937, EC 1.5.1.3). Catalysed by dihydrofolate reductase: OEG81_14455.
  Tetrahydrofolate <=> THF-L-glutamate. ATP + Tetrahydrofolate + L-Glutamate <=> ADP + Orthophosphate + THF-L-glutamate (R00942, EC 6.3.2.17). Catalysed by dihydrofolate synthase / folylpolyglutamate synthase: folC.
  Folate => Tetrahydrofolate. Tetrahydrofolate + 2 NADP+ <=> Folate + 2 NADPH + 2 H+ (R00940, EC 1.5.1.3). Catalysed by dihydrofolate reductase: OEG81_14455.
  Dihydrofolate <=> Folate. Dihydrofolate + NADP+ <=> Folate + NADPH + H+ (R02236, EC 1.5.1.3). Catalysed by dihydrofolate reductase: OEG81_14455.
  4a-Hydroxytetrahydrobiopterin => Dihydrobiopterin. 4a-Hydroxytetrahydrobiopterin <=> Dihydrobiopterin + H2O (R04734, EC 4.2.1.96). Catalysed by 4a-hydroxytetrahydrobiopterin dehydratase: OEG81_00225.
  7,8-Dihydrobiopterin => Tetrahydrobiopterin. Tetrahydrobiopterin + NADP+ <=> 7,8-Dihydrobiopterin + NADPH + H+ (R11765, EC 1.5.1.3). Catalysed by dihydrofolate reductase: OEG81_14455.
  Molybdoenzyme molybdenum cofactor => Guanylyl molybdenum cofactor. Molybdoenzyme molybdenum cofactor + GTP <=> Guanylyl molybdenum cofactor + Diphosphate (R11581, EC 2.7.7.77). Catalysed by molybdenum cofactor guanylyltransferase: mobA (OEG81_14030).
  Chorismate => 4-Amino-4-deoxychorismate. Chorismate + L-Glutamine <=> 4-Amino-4-deoxychorismate + L-Glutamate (R01716, EC 2.6.1.85). Catalysed by para-aminobenzoate synthetase component I: pabB (OEG81_13495).
  4-Amino-4-deoxychorismate => 4-Aminobenzoate. 4-Amino-4-deoxychorismate <=> 4-Aminobenzoate + Pyruvate (R05553, EC 4.1.3.38). Catalysed by 4-amino-4-deoxychorismate lyase: OEG81_13500.
  THF-polyglutamate <=> THF-polyglutamate. ATP + THF-polyglutamate(n) + L-Glutamate <=> ADP + Orthophosphate + THF-polyglutamate(n+1) (R04241, EC 6.3.2.17). Catalysed by dihydrofolate synthase / folylpolyglutamate synthase: folC.

## Modules complete in this genome
  Molybdenum cofactor biosynthesis, GTP => molybdenum cofactor (M00880)
